Protoporphyrin-IX biosynthesis in Corynebacterium kutscheri

Class: Porphyrin-containing compound metabolism. Proteins placed by automatic annotation (unreviewed entries).

Sub-pathway: 5-aminolevulinate from L-glutamyl-tRNA(Glu)
Step 1 of 2: glutamyl-tRNA reductase (EC 1.2.1.70). Genes: hemA (UL82_01250, A0A0F6QYC3)
  (S)-4-amino-5-oxopentanoate + tRNA(Glu) + NADP(+) = L-glutamyl-tRNA(Glu) + NADPH + H(+) [RHEA:12344]
Step 2 of 2: glutamate-1-semialdehyde 2,1-aminomutase (EC 5.4.3.8). Genes: hemL (UL82_01290, A0A0F6QZ32)
  (S)-4-amino-5-oxopentanoate = 5-aminolevulinate [RHEA:14265]

Sub-pathway: coproporphyrinogen-III from 5-aminolevulinate
Step 1 of 4: porphobilinogen synthase (EC 4.2.1.24). Genes: hemB (UL82_01265, A0A0F6QZ29)
  2 5-aminolevulinate = porphobilinogen + 2 H2O + H(+) [RHEA:24064]
Step 4 of 4: uroporphyrinogen decarboxylase (EC 4.1.1.37). Genes: hemE (UL82_01280, A0A0F6R0K7)
  uroporphyrinogen III + 4 H(+) = coproporphyrinogen III + 4 CO2 [RHEA:19865]
